Organism: Oryza barthii
Source: ObarthiiCyc enzyme list, placed on PMN pathways by enzyme name (computationally predicted pathway/genome database)

Steps:
1. 2 (2E,6E)-farnesyl diphosphate + NAD(P)H + H+ <=> squalene + 2 diphosphate + NAD(P)+ (EC 2.5.1.21)
   enzyme: squalene synthase, encoded by OBART03G38000, OBART07G06500
2. squalene + dioxygen + a reduced [NADPH-hemoprotein reductase] => (3S)-2,3-epoxy-2,3-dihydrosqualene + H2O + an oxidized [NADPH-hemoprotein reductase] (EC 1.14.14.17)
   enzyme: squalene,NADPH:oxygen oxidoreductase (2,3-epoxidizing), encoded by OBART03G09430, OBART03G09440
3. (3S)-2,3-epoxy-2,3-dihydrosqualene => cycloartenol (EC 5.4.99.8)
   enzyme: cycloartenol synthase, encoded by OBART11G09850, OBART08G06410, OBART02G03270, OBART02G03290
4. cycloartenol + 2 ferrocytochrome b5 + dioxygen + 2 H+ => 4α-hydroxymethyl,4β,14α-dimethyl-9β,19-cyclo-5α-cholest-24-en-3β-ol + 2 ferricytochrome b5 + H2O (EC 1.14.13)
   no enzyme is linked to this step in the database
5. 4α-hydroxymethyl,4β,14α-dimethyl-9β,19-cyclo-5α-cholest-24-en-3β-ol + 2 ferrocytochrome b5 + dioxygen + 2 H+ => 4α-formyl,4β,14α-dimethyl-9β,19-cyclo-5α-cholest-24-en-3β-ol + 2 ferricytochrome b5 + 2 H2O (EC 1.14.13)
   no enzyme is linked to this step in the database
6. 4α-formyl,4β,14α-dimethyl-9β,19-cyclo-5α-cholest-24-en-3β-ol + 2 ferrocytochrome b5 + dioxygen + H+ => 4α-carboxy,4β,14α-dimethyl-9β,19-cyclo-5α-cholest-24-en-3β-ol + 2 ferricytochrome b5 + H2O (EC 1.14.13)
   no enzyme is linked to this step in the database
7. 4α-carboxy,4β,14α-dimethyl-9β,19-cyclo-5α-cholest-24-en-3β-ol + NAD+ => 4α,14α-dimethyl-9β,19-cyclo-5α-cholest-24-en-3-one + NADH + CO2 (EC 1.1.1)
   no enzyme is linked to this step in the database
8. 2 H+ + 2 NADPH + 4α,14α-dimethyl-9β,19-cyclo-5α-cholest-24-en-3-one => 2 NADP+ + 2 4α,14α-dimethyl-9β,19-cyclo-5α-cholest-24-en-3β-ol (EC 1.1.1)
   no enzyme is linked to this step in the database
9. 4α,14α-dimethyl-9β,19-cyclo-5α-cholest-24-en-3β-ol => 4α,14α-dimethyl-5α-cholesta-8,24-dien-3β-ol (EC 5.5.1)
   no enzyme is linked to this step in the database
10. 4α,14α-dimethyl-5α-cholesta-8,24-dien-3β-ol + 3 dioxygen + 3 reduced [NADPH-hemoprotein reductase] => 4α-methyl-5α-cholesta-8,14,24-trien-3β-ol + formate + 4 H2O + 3 oxidized [NADPH-hemoprotein reductase] + H+ (EC 1.14.14.154)
   no enzyme is linked to this step in the database
11. 4α-methyl-5α-cholesta-8,14,24-trien-3β-ol + NADPH + H+ => 4α-methyl-zymosterol + NADP+ (EC 1.3.1)
   no enzyme is linked to this step in the database
12. 4α-methyl-zymosterol <=> 4α-methyl-5α-cholesta-7,24-dien-3β-ol (EC 5.3.3.5)
   no enzyme is linked to this step in the database
13. 4α-methyl-5α-cholesta-7,24-dien-3β-ol + dioxygen + 2 ferrocytochrome b5 + 2 H+ => 4α-hydroxymethyl-5α-cholesta-7,24-dien-3β-ol + 2 ferricytochrome b5 + H2O (EC 1.14.13)
   no enzyme is linked to this step in the database
14. 4α-hydroxymethyl-5α-cholesta-7,24-dien-3β-ol + dioxygen + 2 ferrocytochrome b5 + 2 H+ => 4α-formyl-5α-cholesta-7,24-dien-3β-ol + 2 ferricytochrome b5 + 2 H2O (EC 1.14.13)
   no enzyme is linked to this step in the database
15. 4α-formyl-5α-cholesta-7,24-dien-3β-ol + dioxygen + 2 ferrocytochrome b5 + H+ => 4α-carboxy-5α-cholesta-7,24-dien-3β-ol + 2 ferricytochrome b5 + H2O (EC 1.14.13)
   no enzyme is linked to this step in the database
16. 4α-carboxy-5α-cholesta-7,24-dien-3β-ol + NAD+ => 5α-cholesta-7,24-dien-3-one + NADH + CO2 (EC 1.1.1.eh)
   no enzyme is linked to this step in the database
17. 2 H+ + 2 NADPH + 5α-cholesta-7,24-dien-3-one => 2 NADP+ + 2 5α-cholesta-7,24-dien-3β-ol (EC 1.1.1)
   no enzyme is linked to this step in the database
18. 5α-cholesta-7,24-dien-3β-ol + 2 ferrocytochrome b5 + dioxygen + 2 H+ => 7-dehydrodesmosterol + 2 ferricytochrome b5 + 2 H2O (EC 1.14.19.20)
   no enzyme is linked to this step in the database
19. 7-dehydrodesmosterol + NADPH + H+ => desmosterol + NADP+ (EC 1.3.1.21)
   no enzyme is linked to this step in the database
20. desmosterol + NADPH + H+ => cholesterol + NADP+ (EC 1.3.1.72)
   no enzyme is linked to this step in the database

Genes (8): OBART03G38000, OBART07G06500, OBART03G09430, OBART03G09440, OBART11G09850, OBART08G06410, OBART02G03270, OBART02G03290

The pathway described above is: plant sterol biosynthesis II

Identifier: PWY-6663
Synonyms: cholesterol biosynthesis IV (plants)
Pathway class: Triterpenoid Biosynthesis; Sterol Biosynthesis
Sub-pathways: epoxysqualene biosynthesis
Linked pathways: (2E,6E)-farnesyl diphosphate -> trans, trans-farnesyl diphosphate biosynthesis
Evidence in the reference record: computational

Summary (from the reference record of this pathway):
General Background Sterols are isoprenoid-derived molecules that have essential functions in eukaryotes in general, and in higher plants in particular. In vertebrates cholesterol is by far the major sterol, whereas a mixture of various sterols is present in higher plants: sitosterol (usually predominant), stigmasterol, campesterol, isofucosterol, brassicasterol and cholesterol. Sterols are present in three forms: free sterols (the major form with a free 3β-hydroxyl), steryl esters and steryl glucosides. Free sterols are integral components of the membrane lipid bilayer and thus interact with some molecular species of phosphoglycero(sphingo) lipids. The extent of this interaction plays a functional role in the regulation of membrane fluidity and permeability. Sterols have also been shown to play important roles in embryonic development of vertebrates and the formation of membrane microdomains (rafts), which may constitute signaling centers for multiple pathways [PMID 11278759]. Finally, sterols are precursors of compounds with a high physiological activity such as brassinosteroids, an important class of plant hormones involved in growth and development [PMID 8602526], ecdysteroids in invertebrates [PMID 7791536] and plants, and antheridiol and oogoniols, sexual pheromones of aquatic fungi belonging to the saprolegniale class [PMID 1913877]. In plants: There is evidence that cholesterol is made in small amounts in Arabidopsis [PMID 12215500, 11319028] and pea [PMID 10198111] under normal conditions, though it may be present at higher levels in some members of the Solanaceae family [PMID 15377227, 12692338], such as potato [PMID 12692338]. In Arabidopsis this level rises when upstream enzymatic activities are disrupted [PMID 12215500, 11319028, 15078327, 12100483]. While our knowledge of the major sterol biosynthesis pathway in plants (see plant sterol biosynthesis I) has benefitted greatly from the study of Arabidopsis thaliana and the accumulated intermediates that form when key biosynthetic enzymes are inactivated through mutation, this research has not fully clarified the path of cholesterol biosynthesis in this species. Similar questions remain about the biosynthesis of cholesterol in other plant species. For example, alternative pathways that utilize lanosterol may exist [PMID 19139393]. However, the steps depicted in this pathway involve the same sequence of enzymatic modifications described in plant sterol biosynthesis I and may involve many of the same enzymes.
